698960.3 (emmamglass/bacterialvaginosis_interactions): One carbon pool by folate
Organism: Gardnerella greenwoodii 00703Dmash
14 reactions and 9 genes.
The model file names no subsystems; reactions are grouped by the subsystem or pathway that their identifiers have in BiGG, VMH, KEGG or MetaCyc, so a group may be only a fragment of its pathway.
The model names genes by KEGG entries, such as lpil:LIP_0154. These are probably homologs, not this organism's own genes.

reaction | equation | compartment | EC | gene rule | PMID
5-Formyltetrahydrofolate Cyclo-Ligase | 5-Formyltetrahydrofolate + ATP => 5-10-Methenyltetrahydrofolate + ADP + Phosphate | cytosol | 6.3.3.2 | lpil:LIP_0154 | -
N2-Formyl-N1-(5-phospho-D-ribosyl)glycinamide formyltransferase | 2 H+ + Tetrahydrofolate + N-Formyl-GAR <=> H2O + 5-10-Methenyltetrahydrofolate + GAR | cytosol | 2.1.2.2 | gva:HMPREF0424_1029 | -
Methenyltetrahydrofolate Cyclohydrolase | H+ + 10-Formyltetrahydrofolate <=> H2O + 5-10-Methenyltetrahydrofolate | cytosol | 3.5.4.9 | gva:HMPREF0424_0600 | -
Methylenetetrahydrofolate Dehydrogenase (Nadp+) | NADPH + 5-10-Methenyltetrahydrofolate <=> NADP + 5-10-Methylenetetrahydrofolate | cytosol | 1.5.1.5 | gva:HMPREF0424_0600 | -
5-Methyltetrahydrofolate:Nad+ Oxidoreductase | NADH + H+ + 5-10-Methylenetetrahydrofolate <=> NAD + 5-Methyltetrahydrofolate | cytosol | 1.5.1.20 | gva:HMPREF0424_0933 | -
5,10-methylenetetrahydrofolate reductase (FADH)-(NADP) | NADPH + H+ + 5-10-Methylenetetrahydrofolate <=> NADP + 5-Methyltetrahydrofolate | cytosol | 1.5.1.20 | gva:HMPREF0424_0933 | -
10-Formyltetrahydrofolate:L-methionyl-tRNA N-formyltransferase | 10-Formyltetrahydrofolate + L-Methionyl-tRNA <=> Tetrahydrofolate + N-Formylmethionyl-tRNA + H+ | cytosol | 2.1.2.9 | exm:U719_10860 or tmr:Tmar_0918 or gva:HMPREF0424_0899 | -
5,6,7,8-Tetrahydrofolate:Nadp+ Oxidoreductase | Folate + 2 NADPH + 2 H+ <=> 2 NADP + Tetrahydrofolate | cytosol | 1.5.1.3 | gva:HMPREF0424_0405 | -
5,6,7,8-tetrahydrofolate:NADP+ oxidoreductase | NADP + Tetrahydrofolate <=> NADPH + H+ + Dihydrofolate | cytosol | 1.5.1.3 | gva:HMPREF0424_0405 | -
Dihydrofolate:NAD+ oxidoreductase | NAD + Dihydrofolate <=> NADH + H+ + Folate | cytosol | 1.5.1.3 | gva:HMPREF0424_0405 | -
5,6,7,8-Tetrahydrofolate:NAD+ oxidoreductase | 2 NAD + Tetrahydrofolate <=> 2 NADH + 2 H+ + Folate | cytosol | 1.5.1.3 | gva:HMPREF0424_0405 | -
Dihydrofolate:NADP+ oxidoreductase | NADP + Dihydrofolate <=> NADPH + H+ + Folate | cytosol | 1.5.1.3 | gva:HMPREF0424_0405 | -
5,6,7,8-Tetrahydrofolate:NAD+ oxidoreductase | NADH + H+ + Dihydrofolate <=> NAD + Tetrahydrofolate | cytosol | 1.5.1.3 | gva:HMPREF0424_0405 | -
Formate--Tetrahydrofolate Ligase | Formate + ATP + Tetrahydrofolate <=> ADP + Phosphate + 10-Formyltetrahydrofolate | cytosol | 6.3.4.3 | gva:HMPREF0424_1261 | -

Genes: lpil:LIP_0154, exm:U719_10860, tmr:Tmar_0918, gva:HMPREF0424_0899, gva:HMPREF0424_1029, gva:HMPREF0424_0933, gva:HMPREF0424_0405, gva:HMPREF0424_1261, gva:HMPREF0424_0600